# Lipid metabolism > lipid degradation > fatty acid degradation > core beta-oxidation > acyl CoA oxidase (ACX)

Organism: Beta vulgaris
Source: MapMan bin assignment (PLAZA 5.0)

Genes assigned to this bin (3):
- EL10Ac6g15077
- EL10Ac5g12547
- EL10Ac9g20848

Identifier: 5.7.3.2.1
Parent bin: Lipid metabolism > lipid degradation > fatty acid degradation > core beta-oxidation
